Organism: Aegilops tauschii
Source: MapMan bin assignment (PLAZA 5.0)

Genes assigned to this bin (1):
- AET6Gv20851800

MapMan bin: Cell cycle organisation > DNA replication > preinitiation > chromatin stabilizing factor (TSK)
Identifier: 13.2.1.7
Parent bin: Cell cycle organisation > DNA replication > preinitiation
